Polycomb repressive complex - Solanum tuberosum (potato)
KEGG pathway sot03083
Organism: Solanum tuberosum (potato) (Eukaryotes > Plants > Eudicots > Nightshade family)
Derived from the reference map by orthology, which does not show that the pathway is active here.
Class: Genetic Information Processing > Chromosome

## Genes
- 102598283: histone-lysine N-methyltransferase EZA1 [K11430; EC 2.1.1.356]
- 102577673: fertilization-independent endosperm protein [K11462]
- 102593580: WD-40 repeat-containing protein MSI1 [K10752]
- 102599978: WD-40 repeat-containing protein MSI2-like [K10752]
- 102588976: WD-40 repeat-containing protein MSI4-like [K10752]
- 102597405: WD-40 repeat-containing protein MSI4-like [K10752]
- 102593198: probable UDP-N-acetylglucosamine--peptide N-acetylglucosaminyltransferase SPINDLY [K09667; EC 2.4.1.255]
- 102579515: probable UDP-N-acetylglucosamine--peptide N-acetylglucosaminyltransferase SEC [K09667; EC 2.4.1.255]
- 102597898: probable UDP-N-acetylglucosamine--peptide N-acetylglucosaminyltransferase SEC [K09667; EC 2.4.1.255]
- 102581735: putative E3 ubiquitin-protein ligase RING1a [K10695; EC 2.3.2.27]
- 102605523: putative E3 ubiquitin-protein ligase RING1a [K10695; EC 2.3.2.27]
- 102603677: ubiquitin-conjugating enzyme E2 28-like [K06689; EC 2.3.2.23]
- 102598215: ubiquitin-conjugating enzyme E2 28 [K06689; EC 2.3.2.23]
- 102595854: ubiquitin-conjugating enzyme E2 28 [K06689; EC 2.3.2.23]
- 102593935: ubiquitin-conjugating enzyme E2 28-like [K06689; EC 2.3.2.23]
- 102577791: ubiquitin-conjugating enzyme E2-like protein [K06689; EC 2.3.2.23]
- 102579292: ubiquitin-conjugating enzyme E2 10-like [K06689; EC 2.3.2.23]
- 102583693: ubiquitin-conjugating enzyme E2 5B-like [K06689; EC 2.3.2.23]
- 102599342: SUMO-conjugating enzyme UBC9-like [K06689; EC 2.3.2.23]
- 102599431: ubiquitin-conjugating enzyme E2 10-like [K06689; EC 2.3.2.23]
- 102604177: ubiquitin carboxyl-terminal hydrolase 2 [K11844; EC 3.4.19.12]
- 102584496: ubiquitin carboxyl-terminal hydrolase 2 [K11844; EC 3.4.19.12]
- 102592290: SKP1-like protein 1B [K03094]
- 102596071: SKP1-like protein 1B [K03094]
- 102601988: SKP1-like protein 1B [K03094]
- 102599250: SKP1-like protein 1B [K03094]
- 102599572: SKP1-like protein 1B [K03094]
- 102595839: SKP1-like protein 1B [K03094]
- 102602109: SKP1-like protein 1B [K03094]
- 102587699: SKP1-like protein 11 [K03094]
- 102588346: SKP1-like protein 1A [K03094]
- 102581632: SKP1-like protein 1B [K03094]
- 102593830: SKP1-like protein 1B [K03094]
- 102588424: SKP1-like protein 1A [K03094]
- 102588752: SKP1-like protein 1B [K03094]
- 102589084: SKP1-like protein 1A [K03094]
- 102600743: SKP1-like protein 1A [K03094]
- 102591070: SKP1-like protein 1B [K03094]
- 102596809: SKP1-like protein 1A [K03094]
- 102601655: SKP1-like protein 1B [K03094]
- 107057664: SKP1-like protein 1B [K03094]
- 107059179: SKP1-like protein 1B [K03094]
- 107060214: SKP1-like protein 1B [K03094]
- 107060217: SKP1-like protein 1B [K03094]
- 107060218: SKP1-like protein 11 [K03094]
- 102599899: SKP1-like protein 1B [K03094]
- 107060591: SKP1-like protein 11 [K03094]
- 107060592: SKP1-like protein 1B [K03094]
- 107060593: SKP1-like protein 1A [K03094]
- 107060595: SKP1-like protein 1B [K03094]
- 107060603: SKP1-like protein 1B [K03094]
- 102588017: SKP1-like protein 1A [K03094]
- 107063186: SKP1-like protein 1B [K03094]
- 107063499: SKP1-like protein 12 [K03094]
- 107063500: SKP1-like protein 11 [K03094]
- 107063502: SKP1-like protein 11 [K03094]
- 102581094: SKP1-like protein 12 [K03094]
- 102590461: SKP1-like protein 1B [K03094]
- 102598288: ubiquitin carboxyl-terminal hydrolase 12-like [K11838; EC 3.4.19.12]
- 102593182: ubiquitin carboxyl-terminal hydrolase 12 [K11838; EC 3.4.19.12]
- 102587040: ubiquitin carboxyl-terminal hydrolase 12-like [K11838; EC 3.4.19.12]
- 102602101: ubiquitin carboxyl-terminal hydrolase 13-like [K11838; EC 3.4.19.12]
- 102596058: ubiquitin carboxyl-terminal hydrolase 13-like [K11838; EC 3.4.19.12]
- 102600211: casein kinase II subunit beta-3-like [K03115]
- 102597719: putative casein kinase II subunit beta-4 [K03115]
- 102591581: putative casein kinase II subunit beta-4 [K03115]
- 102594940: putative casein kinase II subunit beta-4 [K03115]
- 102598578: WD repeat-containing protein LWD1 [K11805]
- 102589991: protein TRANSPARENT TESTA GLABRA 1-like [K11805]
- AN11 (102593569): protein TRANSPARENT TESTA GLABRA 1-like [K11805]
- 102603163: protein TRANSPARENT TESTA GLABRA 1-like [K11805]
- 102580073: testis-expressed sequence 10 protein homolog [K14827]
- 102584205: histone acetyltransferase HAC1-like [K04498; EC 2.3.1.48]
- 102601489: histone acetyltransferase HAC1-like [K04498; EC 2.3.1.48]
- 102587733: histone acetyltransferase HAC1-like [K04498; EC 2.3.1.48]
- 107062222: probable histone acetyltransferase HAC-like 1 [K04498; EC 2.3.1.48]
- 102579488: transcription factor-like protein DPA [K04683]
- 102589175: transcription factor-like protein DPB [K04683]
- 102589999: COMPASS-like H3K4 histone methylase component WDR5B [K14963]
- 102585307: COMPASS-like H3K4 histone methylase component WDR5A [K14963]
- 102587267: histone deacetylase 6-like [K06067; EC 3.5.1.98]
- 102606021: histone deacetylase 19 [K06067; EC 3.5.1.98]
- 102596222: histone deacetylase 9 [K06067; EC 3.5.1.98]
- 102605718: histone deacetylase 6 [K06067; EC 3.5.1.98]
